LPS core biosynthesis in Flavobacterium psychrotolerans

Class: Bacterial outer membrane biogenesis. Proteins placed by automatic annotation (unreviewed entries).

Member: lipid IVA 3-deoxy-D-manno-octulosonic acid transferase (EC 2.4.99.12). Genes: DB895_03830 (A0A2U1JNI2)
  lipid IVA (E. coli) + CMP-3-deoxy-beta-D-manno-octulosonate = alpha-Kdo-(2->6)-lipid IVA (E. coli) + CMP + H(+) [RHEA:28066]
